Glutathione biosynthesis in Celeribacter indicus

Class: Sulfur metabolism. Proteins placed by automatic annotation (unreviewed entries).

Sub-pathway: glutathione from L-cysteine and L-glutamate
Step 2 of 2: glutathione synthase (EC 6.3.2.3). Genes: gshB (P73_3830, A0A0B5E584)
  gamma-L-glutamyl-L-cysteine + glycine + ATP = glutathione + ADP + phosphate + H(+) [RHEA:13557]
